One subsystem of EMBL GEMs Mycobacterium genavense ATCC 51234, a genome-scale metabolic model of Mycobacterium genavense ATCC 51234: 49 reactions and 35 genes.
The model file names no subsystems; reactions are grouped by the subsystem or pathway that their identifiers have in BiGG, VMH, KEGG or MetaCyc, so a group may be only a fragment of its pathway.

1. Acetyl-CoA acyltransferase (hexadecanoyl-CoA), (r)
   3-Oxooctadecanoyl-CoA + CoA ⇌ Acetyl-CoA + Palmitoyl-CoA (n-C16:0CoA)  (cytosol)
   Genes: WP_025735210.1 or WP_025736826.1 or WP_025738401.1

2. Acetyl-CoA C-acetyltransferase, EC 2.3.1.9
   2 Acetyl-CoA ⇌ Acetoacetyl-CoA + CoA  (cytosol)
   Genes: WP_025735210.1 or WP_025736721.1 or WP_025736826.1 or WP_025738037.1 or WP_025738401.1 or WP_036466816.1

3. 3-hydroxyacyl-CoA dehydrogenase (acetoacetyl-CoA), EC 1.1.1.35
   Acetoacetyl-CoA + H+ + NADH ⇌ (S)-3-Hydroxybutanoyl-CoA + NAD+  (cytosol)
   Genes: WP_084298642.1

4. 3-hydroxyacyl-CoA dehydratase (3-hydroxybutanoyl-CoA), EC 4.2.1.55
   (S)-3-Hydroxybutanoyl-CoA ⇌ Crotonoyl-CoA + H2O  (cytosol)
   Genes: WP_025735218.1 or WP_025735566.1 or WP_025736464.1 or WP_025736627.1 or WP_025736983.1 or WP_025737009.1 or WP_025737201.1 or WP_025737982.1 or WP_025738351.1 or WP_025738398.1 or WP_084298605.1

5. Acyl-CoA dehydrogenase (butanoyl-CoA), EC 1.3.99.3
   Butanoyl-CoA + FAD ⇌ Crotonoyl-CoA + FADH2  (cytosol)
   Genes: WP_025734983.1 or WP_025735212.1 or WP_025735591.1 or WP_025736489.1 or WP_025736829.1 or WP_025737557.1 or WP_025738350.1 or WP_051465277.1

6. 3-hydroxyacyl-CoA dehydrogenase (acetoacetyl-CoA), EC 1.1.1.35
   (S)-3-Hydroxybutanoyl-CoA + NAD+ → Acetoacetyl-CoA + H+ + NADH  (cytosol)
   Genes: WP_025735988.1

7. 3-ketoacyl-CoA thiolase, EC 2.3.1.9
   Acetoacetyl-CoA + CoA → 2 Acetyl-CoA  (cytosol)
   Genes: WP_025738401.1

8. Acetyl-CoA C-acyltransferase (butanoyl-CoA) (r), EC 2.3.1.9
   Acetyl-CoA + Butanoyl-CoA ⇌ 3-Oxohexanoyl-CoA + CoA  (cytosol)
   Genes: WP_025735210.1 or WP_025736826.1 or WP_025738401.1

9. 3-hydroxyacyl-CoA dehydrogenase (3-oxohexanoyl-CoA), EC 1.1.1.35
   3-Oxohexanoyl-CoA + H+ + NADH ⇌ (S)-3-Hydroxyhexanoyl-CoA + NAD+  (cytosol)
   Genes: WP_084298642.1

10. 3-hydroxyacyl-CoA dehydratase (3-hydroxyhexanoyl-CoA), EC 4.2.1.74
   (S)-3-Hydroxyhexanoyl-CoA ⇌ H2O + Trans-Hex-2-enoyl-CoA  (cytosol)
   Genes: WP_025735218.1 or WP_025736208.1 or WP_025736464.1 or WP_025736627.1 or WP_025736983.1 or WP_025737009.1 or WP_025737201.1 or WP_025737982.1 or WP_025738351.1 or WP_025738398.1 or WP_084298605.1

11. Acyl-CoA dehydrogenase (hexanoyl-CoA), EC 1.3.99.3
   FAD + Hexanoyl-CoA (n-C6:0CoA) ⇌ FADH2 + Trans-Hex-2-enoyl-CoA  (cytosol)
   Genes: WP_025734983.1 or WP_025735212.1 or WP_025735591.1 or WP_025736489.1 or WP_025736829.1 or WP_025737557.1 or WP_025738350.1 or WP_051465277.1

12. 3-hydroxyacyl-CoA dehydrogenase (3-oxohexanoyl-CoA), EC 1.1.1.35
   (S)-3-Hydroxyhexanoyl-CoA + NAD+ → 3-Oxohexanoyl-CoA + H+ + NADH  (cytosol)
   Genes: WP_025735988.1

13. Acetyl-CoA C-acyltransferase (hexanoyl-CoA) (r), EC 2.3.1.9
   Acetyl-CoA + Hexanoyl-CoA (n-C6:0CoA) ⇌ 3-Oxooctanoyl-CoA + CoA  (cytosol)
   Genes: WP_025735210.1 or WP_025736826.1 or WP_025738401.1

14. 3-hydroxyacyl-CoA dehydrogenase (3-oxooctanoyl-CoA), EC 1.1.1.35
   3-Oxooctanoyl-CoA + H+ + NADH ⇌ (S)-3-Hydroxyoctanoyl-CoA + NAD+  (cytosol)
   Genes: WP_084298642.1

15. 3-hydroxyacyl-CoA dehydratase (3-hydroxyoctanoyl-CoA), EC 4.2.1.74
   (S)-3-Hydroxyoctanoyl-CoA ⇌ H2O + Trans-Oct-2-enoyl-CoA  (cytosol)
   Genes: WP_025735218.1 or WP_025736208.1 or WP_025736464.1 or WP_025736627.1 or WP_025736983.1 or WP_025737009.1 or WP_025737201.1 or WP_025737982.1 or WP_025738351.1 or WP_025738398.1 or WP_084298605.1

16. Acyl-CoA dehydrogenase (octanoyl-CoA), EC 1.3.99.3
   FAD + Octanoyl-CoA (n-C8:0CoA) ⇌ FADH2 + Trans-Oct-2-enoyl-CoA  (cytosol)
   Genes: WP_025734983.1 or WP_025735212.1 or WP_025735591.1 or WP_025736489.1 or WP_025736829.1 or WP_025738350.1 or WP_051465277.1

17. 3-hydroxyacyl-CoA dehydrogenase (3-oxooctanoyl-CoA), EC 1.1.1.35
   (S)-3-Hydroxyoctanoyl-CoA + NAD+ → 3-Oxooctanoyl-CoA + H+ + NADH  (cytosol)
   Genes: WP_025735988.1

18. Acetyl-CoA C-acyltransferase (octanoyl-CoA) (r), EC 2.3.1.9
   Acetyl-CoA + Octanoyl-CoA (n-C8:0CoA) ⇌ 3-Oxodecanoyl-CoA + CoA  (cytosol)
   Genes: WP_025735210.1 or WP_025736826.1 or WP_025738401.1

19. 3-hydroxyacyl-CoA dehydrogenase (3-oxodecanoyl-CoA), EC 1.1.1.35
   3-Oxodecanoyl-CoA + H+ + NADH ⇌ (S)-3-Hydroxydecanoyl-CoA + NAD+  (cytosol)
   Genes: WP_084298642.1

20. 3-hydroxyacyl-CoA dehydratase (3-hydroxydecanoyl-CoA), EC 4.2.1.74
   (S)-3-Hydroxydecanoyl-CoA ⇌ Trans-Dec-2-enoyl-CoA + H2O  (cytosol)
   Genes: WP_025735218.1 or WP_025736208.1 or WP_025736464.1 or WP_025736627.1 or WP_025736983.1 or WP_025737009.1 or WP_025737201.1 or WP_025737982.1 or WP_025738351.1 or WP_025738398.1 or WP_084298605.1

21. Acyl-CoA dehydrogenase (decanoyl-CoA), EC 1.3.99.3
   Decanoyl-CoA (n-C10:0CoA) + FAD ⇌ Trans-Dec-2-enoyl-CoA + FADH2  (cytosol)
   Genes: WP_025734983.1 or WP_025735212.1 or WP_025735591.1 or WP_025736489.1 or WP_025736829.1 or WP_025738350.1 or WP_051465277.1

22. 3-hydroxyacyl-CoA dehydrogenase (3-oxodecanoyl-CoA), EC 1.1.1.35
   (S)-3-Hydroxydecanoyl-CoA + NAD+ → 3-Oxodecanoyl-CoA + H+ + NADH  (cytosol)
   Genes: WP_025735988.1

23. Acetyl-CoA C-acyltransferase (dodecanoyl-CoA) (r), EC 2.3.1.9
   Acetyl-CoA + Dodecanoyl-CoA (n-C12:0CoA) ⇌ 3-Oxotetradecanoyl-CoA + CoA  (cytosol)
   Genes: WP_025735210.1 or WP_025736826.1 or WP_025738401.1

24. 3-hydroxyacyl-CoA dehydrogenase (3-oxotetradecanoyl-CoA), EC 1.1.1.35
   3-Oxotetradecanoyl-CoA + H+ + NADH ⇌ (S)-3-Hydroxytetradecanoyl-CoA + NAD+  (cytosol)
   Genes: WP_084298642.1

25. 3-hydroxyacyl-CoA dehydratase (3-hydroxytetradecanoyl-CoA), EC 4.2.1.74
   (S)-3-Hydroxytetradecanoyl-CoA ⇌ H2O + Trans-Tetradec-2-enoyl-CoA  (cytosol)
   Genes: WP_025735218.1 or WP_025736208.1 or WP_025736464.1 or WP_025736627.1 or WP_025736983.1 or WP_025737009.1 or WP_025737201.1 or WP_025737982.1 or WP_025738351.1 or WP_025738398.1 or WP_084298605.1

26. Acyl-CoA dehydrogenase (tetradecanoyl-CoA), EC 1.3.99.3
   FAD + Tetradecanoyl-CoA (n-C14:0CoA) ⇌ FADH2 + Trans-Tetradec-2-enoyl-CoA  (cytosol)
   Genes: WP_025734983.1 or WP_025735212.1 or WP_025735591.1 or WP_025736489.1 or WP_025736829.1 or WP_025738350.1 or WP_051465277.1

27. 3-cis-2-trans-enoyl-CoA isomerase, EC 5.3.3.8
   Tetradecenoyl-CoA (n-C14:1CoA) ⇌ Trans-Tetradec-2-enoyl-CoA  (cytosol)
   Genes: WP_025735218.1 or WP_025736464.1 or WP_025736627.1 or WP_025736983.1 or WP_025737009.1 or WP_025737201.1 or WP_025737982.1 or WP_025738351.1 or WP_084298605.1

28. 3-hydroxyacyl-CoA dehydrogenase (3-oxotetradecanoyl-CoA), EC 1.1.1.35
   (S)-3-Hydroxytetradecanoyl-CoA + NAD+ → 3-Oxotetradecanoyl-CoA + H+ + NADH  (cytosol)
   Genes: WP_025735988.1

29. Acetyl-CoA C-acyltransferase (tetradecanoyl-CoA) (r), EC 2.3.1.9
   Acetyl-CoA + Tetradecanoyl-CoA (n-C14:0CoA) ⇌ 3-Oxohexadecanoyl-CoA + CoA  (cytosol)
   Genes: WP_025735210.1 or WP_025736826.1 or WP_025738401.1

30. 3-hydroxyacyl-CoA dehydrogenase (3-oxohexadecanoyl-CoA), EC 1.1.1.35
   3-Oxohexadecanoyl-CoA + H+ + NADH ⇌ (S)-3-Hydroxyhexadecanoyl-CoA + NAD+  (cytosol)
   Genes: WP_084298642.1

31. 3-hydroxyacyl-CoA dehydratase (3-hydroxyhexadecanoyl-CoA), EC 4.2.1.74
   (S)-3-Hydroxyhexadecanoyl-CoA ⇌ H2O + Trans-Hexadec-2-enoyl-CoA  (cytosol)
   Genes: WP_025735218.1 or WP_025736208.1 or WP_025736464.1 or WP_025736627.1 or WP_025736983.1 or WP_025737009.1 or WP_025737201.1 or WP_025737982.1 or WP_025738351.1 or WP_025738398.1 or WP_084298605.1

32. Acyl-CoA dehydrogenase (hexadecanoyl-CoA), EC 1.3.99.3
   FAD + Palmitoyl-CoA (n-C16:0CoA) ⇌ FADH2 + Trans-Hexadec-2-enoyl-CoA  (cytosol)
   Genes: WP_025734983.1 or WP_025735212.1 or WP_025735591.1 or WP_025736489.1 or WP_025736829.1 or WP_025738350.1 or WP_051465277.1

33. 3-cis-2-trans-enoyl-CoA isomerase, EC 5.3.3.8
   Hexadecenoyl-CoA (n-C16:1CoA) ⇌ Trans-Hexadec-2-enoyl-CoA  (cytosol)
   Genes: WP_025735218.1 or WP_025736464.1 or WP_025736627.1 or WP_025736983.1 or WP_025737009.1 or WP_025737201.1 or WP_025737982.1 or WP_025738351.1 or WP_084298605.1

34. 3-hydroxyacyl-CoA dehydrogenase (3-oxohexadecanoyl-CoA), EC 1.1.1.35
   (S)-3-Hydroxyhexadecanoyl-CoA + NAD+ → 3-Oxohexadecanoyl-CoA + H+ + NADH  (cytosol)
   Genes: WP_025735988.1

35. Acetyl-CoA carboxylase, EC 6.4.1.2
   Acetyl-CoA + ATP + Bicarbonate → ADP + H+ + Malonyl-CoA + Phosphate  (cytosol)
   Genes: (WP_025736626.1 and WP_025737716.1) or (WP_025737716.1 and WP_025737717.1)

36. Malonyl-CoA-ACP transacylase, EC 2.3.1.86
   Acyl carrier protein + Malonyl-CoA ⇌ CoA + Malonyl-[acyl-carrier protein]  (cytosol)
   Genes: WP_025735055.1 or WP_025738337.1

37. Fatty acid biosynthesis (n-C16:0)
   Acetoacetyl-ACP + 20 H+ + 6 Malonyl-[acyl-carrier protein] + 14 NADPH → 6 Acyl carrier protein + 6 CO2 + 7 H2O + 14 NADP+ + Palmitoyl-ACP (n-C16:0ACP)  (cytosol)

38. Acetyl-CoA ACP transacylase, EC 2.3.1.86
   Acyl carrier protein + Acetyl-CoA ⇌ Acetyl-ACP + CoA  (cytosol)
   Genes: WP_025735992.1 or WP_025737561.1

39. Beta-ketoacyl-ACP synthase, EC 2.3.1.86
   Acetyl-ACP + H+ + Malonyl-[acyl-carrier protein] → Acyl carrier protein + Acetoacetyl-ACP + CO2  (cytosol)
   Genes: WP_025737561.1

40. Beta-ketoacyl-ACP synthase (2), EC 2.3.1.180
   Acetyl-CoA + H+ + Malonyl-[acyl-carrier protein] → Acetoacetyl-ACP + CO2 + CoA  (cytosol)
   Genes: WP_025735992.1

41. Acyl-CoA dehydrogenase (dodecanoyl-CoA), EC 1.3.99.3
   Dodecanoyl-CoA (n-C12:0CoA) + FAD → Trans-Dodec-2-enoyl-CoA + FADH2  (cytosol)
   Genes: WP_025734983.1 or WP_025735212.1 or WP_025735591.1 or WP_025736489.1 or WP_025736829.1 or WP_025738350.1 or WP_051465277.1

42. 3-hydroxyacyl-CoA dehydratase (3-hydroxydodecanoyl-CoA), EC 4.2.1.74
   (S)-3-Hydroxydodecanoyl-CoA ⇌ Trans-Dodec-2-enoyl-CoA + H2O  (cytosol)
   Genes: WP_025735218.1 or WP_025736464.1 or WP_025736627.1 or WP_025736983.1 or WP_025737009.1 or WP_025737201.1 or WP_025737982.1 or WP_025738351.1 or WP_025738398.1 or WP_084298605.1

43. Acyl-CoA dehydrogenase (octadecanoyl-CoA)
   FAD + Stearoyl-CoA (n-C18:0CoA) ⇌ FADH2 + Trans-Octadec-2-enoyl-CoA  (cytosol)
   Genes: WP_025734983.1 or WP_025735212.1 or WP_025735591.1 or WP_025736489.1 or WP_025736829.1 or WP_025738350.1 or WP_051465277.1

44. 3-cis-2-trans-enoyl-CoA isomerase, EC 5.3.3.8
   Octadecenoyl-CoA (n-C18:1CoA) ⇌ Trans-Octadec-2-enoyl-CoA  (cytosol)
   Genes: WP_025735218.1 or WP_025736464.1 or WP_025736627.1 or WP_025736983.1 or WP_025737009.1 or WP_025737201.1 or WP_025737982.1 or WP_025738351.1 or WP_084298605.1

45. 3-hydroxyacyl-CoA dehydratase (3-hydroxyoctadecanoyl-CoA), EC 4.2.1.134
   (S)-3-Hydroxyoctadecanoyl-CoA ⇌ H2O + Trans-Octadec-2-enoyl-CoA  (cytosol)
   Genes: WP_025735218.1 or WP_025736464.1 or WP_025736627.1 or WP_025736983.1 or WP_025737009.1 or WP_025737201.1 or WP_025737982.1 or WP_025738351.1 or WP_084298605.1

46. 3-hydroxyacyl-CoA dehydrogenase (3-oxooctadecanoyl-CoA), peroxisomal, EC 1.1.1.35
   3-Oxooctadecanoyl-CoA + H+ + NADH ⇌ (S)-3-Hydroxyoctadecanoyl-CoA + NAD+  (cytosol)
   Genes: WP_084298642.1

47. Acetyl-CoA C-acyltransferase (decanoyl-CoA) (r), EC 2.3.1.9
   3-Oxododecanoyl-CoA + CoA → Acetyl-CoA + Decanoyl-CoA (n-C10:0CoA)  (cytosol)
   Genes: WP_025735210.1 or WP_025736826.1 or WP_025738401.1

48. 3-hydroxyacyl-CoA dehydrogenase (3-oxododecanoyl-CoA), EC 1.1.1.35
   3-Oxododecanoyl-CoA + H+ + NADH ⇌ (S)-3-Hydroxydodecanoyl-CoA + NAD+  (cytosol)
   Genes: WP_084298642.1

49. 3-hydroxyacyl-CoA dehydrogenase (3-oxododecanoyl-CoA), EC 1.1.1.35
   (S)-3-Hydroxydodecanoyl-CoA + NAD+ → 3-Oxododecanoyl-CoA + H+ + NADH  (cytosol)
   Genes: WP_025735988.1

Genes: WP_025735210.1, WP_025736721.1, WP_025736826.1, WP_025738037.1, WP_025738401.1, WP_036466816.1, WP_025736626.1, WP_025737716.1, WP_025737717.1, WP_025734983.1, WP_025735212.1, WP_025735591.1, WP_025736489.1, WP_025736829.1, WP_025737557.1, WP_025738350.1, WP_051465277.1, WP_025735992.1, WP_025737561.1, WP_025735218.1, WP_025736464.1, WP_025736627.1, WP_025736983.1, WP_025737009.1, WP_025737201.1, WP_025737982.1, WP_025738351.1, WP_084298605.1, WP_025735566.1, WP_025738398.1, WP_025736208.1, WP_084298642.1, WP_025735988.1, WP_025735055.1, WP_025738337.1

Subsystem: Membrane Lipid Metabolism